# TNF signaling pathway - Colobus angolensis palliatus (Angola colobus)
KEGG pathway cang04668
Organism: Colobus angolensis palliatus (Angola colobus) (Eukaryotes > Animals > Mammals > Primates)
Genes are placed on KEGG's reference pathway by orthology. The organism may not use every step.
Class: Environmental Information Processing > Signal transduction

Interactions and regulation (reference wiring, genes placed by orthology)
  Key: -> activation, -| inhibition, => induced expression, =| repressed expression, --- binding, -+- dissociation, ..> indirect effect, -/- lost interaction, ... state change.
  TNF -> TNFRSF1A
  TNFRSF1A -> TRADD
  TNFRSF1A -+- BAG4
  TRAF2/TRAF5 -> MAP3K7; MAP3K14; BIRC3/BIRC2
  BIRC3/BIRC2 ubiquitinates RIPK1
  RIPK1 -> IKBKG
  MAP3K7 phosphorylates MAP2K4/MAP2K7, MAP2K3/MAP2K6 and IKBKB
  MAP2K3/MAP2K6 phosphorylates MAPK11 group (MAPK11, MAPK12, MAPK14, MAPK13)
  MAPK11 group ..> RPS6KA5/RPS6KA4
  RPS6KA5/RPS6KA4 -> CREB1 group (CREB1, CREB3L4, CREB3L2, CREB3L3, CREB3, CREB3L1, ATF2, ATF4, CREB5, ATF6B)
  MAP2K4/MAP2K7 phosphorylates MAPK8/MAPK10/MAPK9
  MAPK8/MAPK10/MAPK9 ..> JUN/FOS
  MAPK8/MAPK10/MAPK9 -> ITCH (phosphorylation)
  ITCH -| CFLAR
  CFLAR -| CASP8/CASP10
  CASP8/CASP10 -> CASP7; CASP3
  IKBKB phosphorylates NFKBIA
  NFKBIA -+- RELA/NFKB1
  RELA/NFKB1 => CFLAR
  MAP3K14 phosphorylates CHUK
  MAP3K5 -> MAP2K4/MAP2K7
  MAP3K8 -> MAP2K4/MAP2K7
  MAP3K8 phosphorylates MAP2K1
  MAP2K1 phosphorylates MAPK3/MAPK1
  MAPK3/MAPK1 ..> RPS6KA5/RPS6KA4
  RIPK1 --- RIPK3
  RIPK1 -> FADD (phosphorylation)
  FADD -> CASP8/CASP10
  PGAM5 -> DNM1L (dephosphorylation)
  TNF/LTA -> TNFRSF1B
  TNFRSF1B -> TRAF2; DAB2IP
  TNFRSF1B -> IRF1 (indirect effect)
  TRAF2 -> PIK3CD group (PIK3CD, PIK3CB, PIK3CA, PIK3R2, PIK3R3, PIK3R1); MAP3K14; BIRC3/BIRC2
  MAP3K14 phosphorylates IKBKG/IKBKB/CHUK
  IKBKG/IKBKB/CHUK phosphorylates NFKBIA
  PIK3CD group ..> AKT1/AKT2/AKT3 (phosphorylation)
  BIRC3/BIRC2 -> RIPK1
  RIPK1 -> MAP2K3
  MAP2K3 phosphorylates MAPK11 group
  DAB2IP ..> MAPK8/MAPK10/MAPK9
  MAPK8/MAPK10/MAPK9 phosphorylates JUN
  IRF1 => IFNB1

Genes
  PIK3CD (105507333): phosphatidylinositol 4,5-bisphosphate 3-kinase catalytic subunit delta isoform [K00922; EC 2.7.1.153]
  PIK3CB (105523405): phosphatidylinositol 4,5-bisphosphate 3-kinase catalytic subunit beta isoform [K00922; EC 2.7.1.153]
  PIK3CA (105523708): phosphatidylinositol 4,5-bisphosphate 3-kinase catalytic subunit alpha isoform [K00922; EC 2.7.1.153]
  MMP3 (105500946): stromelysin-1 [K01394; EC 3.4.24.17]
  MMP9 (105502407): matrix metalloproteinase-9 [K01403; EC 3.4.24.35]
  CASP3 (105524344): caspase-3 [K02187; EC 3.4.22.56]
  FADD (105512314): FAS-associated death domain protein [K02373]
  NFKB1 (105512675): nuclear factor NF-kappa-B p105 subunit [K02580]
  PIK3R2 (105500411): phosphatidylinositol 3-kinase regulatory subunit beta [K02649]
  PIK3R3 (105515019): phosphatidylinositol 3-kinase regulatory subunit gamma isoform X1 [K02649]
  PIK3R1 (105524169): phosphatidylinositol 3-kinase regulatory subunit alpha isoform X1 [K02649]
  RIPK1 (105507091): receptor-interacting serine/threonine-protein kinase 1 [K02861; EC 2.7.11.1]
  TNF (105513728): tumor necrosis factor [K03156]
  TNFRSF1A (105518659): tumor necrosis factor receptor superfamily member 1A [K03158]
  TRADD (105504584): tumor necrosis factor receptor type 1-associated DEATH domain protein [K03171]
  TRAF1 (105501437): TNF receptor-associated factor 1 [K03172]
  TRAF2 (105522700): TNF receptor-associated factor 2 isoform X1 [K03173; EC 2.3.2.27]
  TRAF3 (105518439): TNF receptor-associated factor 3 isoform X1 [K03174]
  MAP2K1 (105510526): dual specificity mitogen-activated protein kinase kinase 1 [K04368; EC 2.7.12.2]
  MAPK3 (105505634): mitogen-activated protein kinase 3 isoform X1 [K04371; EC 2.7.11.24]
  MAPK1 (105515489): mitogen-activated protein kinase 1 [K04371; EC 2.7.11.24]
  ATF4 (105527761): cyclic AMP-dependent transcription factor ATF-4 isoform X1 [K04374]
  FOS (105517139): proto-oncogene c-Fos isoform X1 [K04379]
  FAS (105515921): tumor necrosis factor receptor superfamily member 6 isoform X1 [K04390]
  CASP7 (105501792): caspase-7 isoform X1 [K04397; EC 3.4.22.60]
  CASP8 (105517408): caspase-8 isoform X1 [K04398; EC 3.4.22.61]
  CASP10 (105517471): caspase-10 [K04400; EC 3.4.22.63]
  TAB1 (105527764): TGF-beta-activated kinase 1 and MAP3K7-binding protein 1 isoform X1 [K04403]
  TAB2 (105515555): TGF-beta-activated kinase 1 and MAP3K7-binding protein 2 [K04404]
  MAP3K8 (105521962): mitogen-activated protein kinase kinase kinase 8 [K04415; EC 2.7.11.25]
  MAP3K5 (105526172): mitogen-activated protein kinase kinase kinase 5 [K04426; EC 2.7.11.25]
  MAP3K7 (105511739): mitogen-activated protein kinase kinase kinase 7 isoform X1 [K04427; EC 2.7.11.25]
  MAP2K4 (105505414): dual specificity mitogen-activated protein kinase kinase 4 isoform X1 [K04430; EC 2.7.12.2]
  MAP2K7 (105512966): dual specificity mitogen-activated protein kinase kinase 7 [K04431; EC 2.7.12.2]
  MAP2K3 (105526517): dual specificity mitogen-activated protein kinase kinase 3 isoform X1 [K04432; EC 2.7.12.2]
  MAP2K6 (105505905): dual specificity mitogen-activated protein kinase kinase 6 [K04433; EC 2.7.12.2]
  MAPK8 (105517705): mitogen-activated protein kinase 8 [K04440; EC 2.7.11.24]
  MAPK10 (105518701): mitogen-activated protein kinase 10 isoform X1 [K04440; EC 2.7.11.24]
  MAPK9 (105519528): mitogen-activated protein kinase 9 isoform X1 [K04440; EC 2.7.11.24]
  MAPK11 (105511987): mitogen-activated protein kinase 11 [K04441; EC 2.7.11.24]
  MAPK12 (105512012): mitogen-activated protein kinase 12 [K04441; EC 2.7.11.24]
  MAPK14 (105514175): mitogen-activated protein kinase 14 isoform X1 [K04441; EC 2.7.11.24]
  MAPK13 (105514260): mitogen-activated protein kinase 13 [K04441; EC 2.7.11.24]
  RPS6KA5 (105517048): ribosomal protein S6 kinase alpha-5 isoform X1 [K04445; EC 2.7.11.1]
  JUN (105511418): transcription factor AP-1 [K04448]
  ATF2 (105513158): cyclic AMP-dependent transcription factor ATF-2 isoform X1 [K04450]
  AKT1 (105518411): RAC-alpha serine/threonine-protein kinase isoform X1 [K04456; EC 2.7.11.1]
  AKT2 (105519178): RAC-beta serine/threonine-protein kinase [K04456; EC 2.7.11.1]
  AKT3 (105521497): RAC-gamma serine/threonine-protein kinase isoform X1 [K04456; EC 2.7.11.1]
  MAP3K14 (105510391): mitogen-activated protein kinase kinase kinase 14 [K04466; EC 2.7.11.25]
  CHUK (105507149): inhibitor of nuclear factor kappa-B kinase subunit alpha [K04467; EC 2.7.11.10]
  IL1B (105519632): interleukin-1 beta isoform X1 [K04519]
  SOCS3 (105521309): suppressor of cytokine signaling 3 [K04696]
  CFLAR (105517472): CASP8 and FADD-like apoptosis regulator [K04724]
  XIAP (105508138): E3 ubiquitin-protein ligase XIAP [K04725; EC 2.3.2.27]
  NFKBIA (105500419): NF-kappa-B inhibitor alpha [K04734]
  RELA (105512156): transcription factor p65 [K04735]
  TNFRSF1B (105526541): tumor necrosis factor receptor superfamily member 1B [K05141]
  IL18R1 (105522169): interleukin-18 receptor 1 isoform X1 [K05173]
  IL6 (105513330): interleukin-6 isoform X1 [K05405]
  IFNB1 (105503452): interferon beta [K05415]
  CSF2 (105518179): granulocyte-macrophage colony-stimulating factor [K05427]
  IL15 (105521587): interleukin 15 [K05433]
  VEGFD (105523129): vascular endothelial growth factor D [K05449]
  VEGFC (105524499): vascular endothelial growth factor C [K05449]
  CSF1 (105516054): macrophage colony-stimulating factor 1 isoform X1 [K05453]
  LTA (105513727): lymphotoxin-alpha [K05468]
  CX3CL1 (105509571): C-X3-C motif chemokine 1 [K05508]
  ITCH (105524200): E3 ubiquitin-protein ligase Itchy homolog isoform X1 [K05632; EC 2.3.2.26]
  CREB1 (105517357): cyclic AMP-responsive element-binding protein 1 isoform X1 [K05870]
  JAG1 (105516599): protein jagged-1 [K06052]
  ADAM17 (105525335): disintegrin and metalloproteinase domain-containing protein 17 isoform X1 [K06059; EC 3.4.24.86]
  ICAM1 (105520876): intercellular adhesion molecule 1 [K06490]
  SELE (105526317): E-selectin [K06494]
  VCAM1 (105506900): vascular cell adhesion protein 1 isoform X1 [K06527]
  IKBKB (105525125): inhibitor of nuclear factor kappa-B kinase subunit beta isoform X1 [K07209; EC 2.7.11.10]
  IKBKG (105527033): NF-kappa-B essential modulator [K07210]
  MMP14 (105503789): matrix metalloproteinase-14 [K07763; EC 3.4.24.80]
  CYLD (105514950): ubiquitin carboxyl-terminal hydrolase CYLD isoform X1 [K08601; EC 3.4.19.12]
  RIPK3 (105503714): receptor-interacting serine/threonine-protein kinase 3 [K08847; EC 2.7.11.1]
  JUNB (105520797): transcription factor jun-B [K09028]
  CREB5 (105509398): cyclic AMP-responsive element-binding protein 5 isoform X1 [K09047]
  CREB3L4 (105501991): cyclic AMP-responsive element-binding protein 3-like protein 4 isoform X1 [K09048]
  CREB3L2 (105511389): cyclic AMP-responsive element-binding protein 3-like protein 2 [K09048]
  CREB3L3 (105512935): cyclic AMP-responsive element-binding protein 3-like protein 3 [K09048]
  CREB3 (105517772): cyclic AMP-responsive element-binding protein 3 [K09048]
  CREB3L1 (105527110): cyclic AMP-responsive element-binding protein 3-like protein 1 [K09048]
  ATF6B (105513814): cyclic AMP-dependent transcription factor ATF-6 beta [K09049]
  BCL3 (105526910): B-cell CLL/lymphoma 3 protein [K09258]
  IRF1 (105518190): interferon regulatory factor 1 [K09444]
  BAG4 (105525164): BAG family molecular chaperone regulator 4 isoform X1 [K09558]
  TRAF5 (105509216): TNF receptor-associated factor 5 isoform X1 [K09849]
  NOD2 (105514951): nucleotide-binding oligomerization domain-containing protein 2 [K10165]
  TNFAIP3 (105526163): tumor necrosis factor alpha-induced protein 3 isoform X1 [K11859; EC 3.4.19.12]
  PTGS2 (105506149): prostaglandin G/H synthase 2 [K11987; EC 1.14.99.1]
  CCL5 (105518754): C-C motif chemokine 5 [K12499]
  CXCL10 (105501322): C-X-C motif chemokine 10 [K12671]
  TAB3 (105504665): TAK1-binding protein 3 [K12793]
  CCL2 (105508744): C-C motif chemokine 2 [K14624]
  CCL20 (105518812): C-C motif chemokine 20 [K14625]
  PGAM5 (105525622): serine/threonine-protein phosphatase PGAM5, mitochondrial [K15637; EC 3.1.3.16]
  BIRC3 (105500933): baculoviral IAP repeat-containing protein 3 [K16060]
  BIRC2 (105500934): baculoviral IAP repeat-containing protein 2 isoform X1 [K16060]
  EDN1 (105526645): endothelin-1 [K16366]
  RPS6KA4 (105512206): ribosomal protein S6 kinase alpha-4 [K16510; EC 2.7.11.1]
  DNM1L (105521115): dynamin-1-like protein isoform X1 [K17065; EC 3.6.5.5]
  DAB2IP (105501427): disabled homolog 2-interacting protein [K19901]
  FRMD8 (105512165): FERM domain-containing protein 8 [K23972]
